Organism: Sporisorium reilianum SRZ2. Proteins placed by automatic annotation (unreviewed entries).

Other members. Genes: sr11654 (E6ZK51), sr11706 (E6ZKA3), sr10128 (E6ZKL2), sr11934 (E6ZL65), sr15420 (E6ZP02), sr16041 (E6ZQN2), sr16237 (E6ZRW0), sr13483 (E6ZUV8), sr16774 (E6ZWA7), sr12638 (E6ZX25), sr13145 (E6ZYY0), sr13210 (E6ZZ44), sr14460 (E7A2U7)

Pathway: glycosylphosphatidylinositol-anchor biosynthesis (glycolipid biosynthesis) in Sporisorium reilianum SRZ2.
